# Mycolic acid biosynthesis - Neochlamydia sp. S13
KEGG pathway ney00074
Organism: Neochlamydia sp. S13 (Prokaryotes > Bacteria > Chlamydiota > Neochlamydia)
Derived from the reference map by orthology, which does not show that the pathway is active here.
Class: Metabolism > Lipid metabolism

[Reactions]
  Malonyl-CoA + Acyl-carrier protein => Malonyl-[acyl-carrier protein]. Malonyl-CoA + Acyl-carrier protein <=> CoA + Malonyl-[acyl-carrier protein] (R01626, EC 2.3.1.39). Catalysed by [acyl-carrier-protein] S-malonyltransferase: NCS13_1_0543.
  Apo-[acyl-carrier protein] => Acyl-carrier protein. CoA + Apo-[acyl-carrier protein] <=> Adenosine 3',5'-bisphosphate + Acyl-carrier protein (R01625, EC 2.7.8.7). Catalysed by holo-[acyl-carrier protein] synthase: NCS13_1_0558.

[Other genes on the map]
  NCS13_1_0545: acyl carrier protein [K02078]
